Pathway: Fructose and mannose metabolism - Kaistella jeonii
KEGG pathway cjg00051
Organism: Kaistella jeonii (Prokaryotes > Bacteria > Bacteroidota > Kaistella)
Projected from a reference pathway through KEGG orthologs, so not all of it need apply to this organism.
Class: Metabolism > Carbohydrate metabolism

GDP-Man biosynthesis, Fru-6P => GDP-Man (module M01000, complete in this genome)
1. D-Fructose 6-phosphate <=> D-Mannose 6-phosphate. D-Mannose 6-phosphate <=> D-Fructose 6-phosphate (R00772, EC 5.3.1.8). Catalysed by mannose-6-phosphate isomerase: manC1_1 (NCTC13459_01476), gmuF (NCTC13459_02967).
2. D-Mannose 6-phosphate <=> D-Mannose 1-phosphate (R01818, EC 5.4.2.8). Catalysed by phosphomannomutase: algC (NCTC13459_02024).
3. D-Mannose 1-phosphate => GDP-mannose. GTP + D-Mannose 1-phosphate <=> Diphosphate + GDP-mannose (R00885, EC 2.7.7.13). Catalysed by mannose-1-phosphate guanylyltransferase: manC1_2 (NCTC13459_02016).

Further reactions
- D-Fructose 6-phosphate => D-Fructose 1,6-bisphosphate. ATP + D-Fructose 6-phosphate <=> ADP + D-Fructose 1,6-bisphosphate (R00756, EC 2.7.1.11). Catalysed by 6-phosphofructokinase 1: pfkA (NCTC13459_01163).
- D-Fructose 1,6-bisphosphate => D-Fructose 6-phosphate. D-Fructose 1,6-bisphosphate + H2O <=> D-Fructose 6-phosphate + Orthophosphate (R00762, EC 3.1.3.11). Catalysed by fructose-1,6-bisphosphatase I: fbp (NCTC13459_02773).
- D-Fructose 1,6-bisphosphate <=> D-Glyceraldehyde 3-phosphate. D-Fructose 1,6-bisphosphate <=> Glycerone phosphate + D-Glyceraldehyde 3-phosphate (R01068, EC 4.1.2.13). Catalysed by fructose-bisphosphate aldolase, class I: fda (NCTC13459_02948); fructose-bisphosphate aldolase, class II: fbaA (NCTC13459_01958).
- D-Glyceraldehyde 3-phosphate <=> Glycerone phosphate (R01015, EC 5.3.1.1). Catalysed by triosephosphate isomerase (TIM): tpiA (NCTC13459_00807).
- D-Fructose 1-phosphate <=> Glycerone phosphate + D-Glyceraldehyde (R02568, EC 4.1.2.13). Catalysed by fructose-bisphosphate aldolase, class I: fda; fructose-bisphosphate aldolase, class II: fbaA.
- D-Allose 6-phosphate <=> D-Allulose 6-phosphate (R09030, EC 5.3.1.6). Catalysed by ribose 5-phosphate isomerase B: rpiB_1 (NCTC13459_02052), rpiB_2 (NCTC13459_02955).

Modules complete in this genome
- GDP-Man biosynthesis, Fru-6P => GDP-Man (M01000)
